Tetrahydrofolate biosynthesis in Candidatus Phaeomarinibacter ectocarpi

Class: Cofactor biosynthesis. Proteins placed by automatic annotation (unreviewed entries).

Sub-pathway: 7,8-dihydrofolate from 2-amino-4-hydroxy-6-hydroxymethyl-7,8-dihydropteridine diphosphate and 4-aminobenzoate
Step 1 of 2: dihydropteroate synthase (EC 2.5.1.15). Genes: BN1012_Phect685 (X5MDY7)
  (7,8-dihydropterin-6-yl)methyl diphosphate + 4-aminobenzoate = 7,8-dihydropteroate + diphosphate [RHEA:19949]
Step 2 of 2: tetrahydrofolate synthase (EC 6.3.2.17); dihydrofolate synthase (EC 6.3.2.12). Genes: BN1012_Phect1842 (X5MM44)
  (6S)-5,6,7,8-tetrahydrofolyl-(gamma-L-Glu)(n) + L-glutamate + ATP = (6S)-5,6,7,8-tetrahydrofolyl-(gamma-L-Glu)(n+1) + ADP + phosphate + H(+) [RHEA:10580]
  7,8-dihydropteroate + L-glutamate + ATP = 7,8-dihydrofolate + ADP + phosphate + H(+) [RHEA:23584]
  (6R)-5,10-methylenetetrahydrofolyl-(gamma-L-Glu)(n) + L-glutamate + ATP = (6R)-5,10-methylenetetrahydrofolyl-(gamma-L-Glu)(n+1) + ADP + phosphate + H(+) [RHEA:51912]
  10-formyltetrahydrofolyl-(gamma-L-Glu)(n) + L-glutamate + ATP = 10-formyltetrahydrofolyl-(gamma-L-Glu)(n+1) + ADP + phosphate + H(+) [RHEA:51904]

Sub-pathway: 5,6,7,8-tetrahydrofolate from 7,8-dihydrofolate
Step 1 of 1: dihydrofolate reductase (EC 1.5.1.3). Genes: BN1012_Phect437 (X5MLR6)
  (6S)-5,6,7,8-tetrahydrofolate + NADP(+) = 7,8-dihydrofolate + NADPH + H(+) [RHEA:15009]

Not placed at a step:
Other members. Genes: BN1012_Phect3183 (X5MNL5)
